Organism: Marchantia polymorpha
Source: MapMan bin assignment (MapMan store resource 538)

Genes assigned to this bin (1):
- mapoly0016s0067

MapMan bin: Solute transport > carrier-mediated transport > MFS superfamily > ATP:ADP antiporter (NTT)
Identifier: 24.2.2.14
Parent bin: Solute transport > carrier-mediated transport > MFS superfamily
